L-threonine degradation via oxydo-reductase pathway in Hyunsoonleella jejuensis

Class: Amino-acid degradation. Proteins placed by automatic annotation (unreviewed entries).

Sub-pathway: glycine from L-threonine
Step 2 of 2: glycine C-acetyltransferase (EC 2.3.1.29). Genes: kbl (SAMN05421824_1607, A0A1H9FYB0)
  glycine + acetyl-CoA = (2S)-2-amino-3-oxobutanoate + CoA [RHEA:20736]
